Protein lipoylation via endogenous pathway in Devosia riboflavina

Class: Protein modification. Proteins placed by automatic annotation (unreviewed entries).

Sub-pathway: protein N(6)-(lipoyl)lysine from octanoyl-[acyl-carrier-protein]
Step 1 of 2: lipoyl(octanoyl) transferase (EC 2.3.1.181). Genes: lipB (JP75_07125, A0A087M4L7)
  octanoyl-[ACP] + L-lysyl-[protein] = N(6)-octanoyl-L-lysyl-[protein] + holo-[ACP] + H(+) [RHEA:17665]
Step 2 of 2: lipoyl synthase (EC 2.8.1.8). Genes: lipA (JP75_02490, A0A087M6D9)
  [[Fe-S] cluster scaffold protein carrying a second [4Fe-4S](2+) cluster] + N(6)-octanoyl-L-lysyl-[protein] + 2 oxidized [2Fe-2S]-[ferredoxin] + 2 S-adenosyl-L-methionine + 4 H(+) = [[Fe-S] cluster scaffold protein] + N(6)-[(R)-dihydrolipoyl]-L-lysyl-[protein] + 4 Fe(3+) + 2 hydrogen sulfide + 2 5'-deoxyadenosine + 2 L-methionine + 2 reduced [2Fe-2S]-[ferredoxin] [RHEA:16585]
